Organism: Halomonas chromatireducens. Proteins placed by automatic annotation (unreviewed entries).

Sub-pathway: (S)-dihydroorotate from bicarbonate
Step 1 of 3: carbamoyl-phosphate synthase (glutamine-hydrolyzing) (EC 6.3.5.5); glutaminase (EC 3.5.1.2). Genes: carA (LOKO_03432, A0A0X8HH12)
  hydrogencarbonate + L-glutamine + 2 ATP + H2O = carbamoyl phosphate + L-glutamate + 2 ADP + phosphate + 2 H(+) [RHEA:18633]
  L-glutamine + H2O = L-glutamate + NH4(+) [RHEA:15889]
Step 1 of 3: carbamoyl-phosphate synthase (glutamine-hydrolyzing) (EC 6.3.5.5); carbamoyl-phosphate synthase (ammonia) (EC 6.3.4.16). Genes: carB (LOKO_03431, A0A109UN88)
  hydrogencarbonate + L-glutamine + 2 ATP + H2O = carbamoyl phosphate + L-glutamate + 2 ADP + phosphate + 2 H(+) [RHEA:18633]
  hydrogencarbonate + NH4(+) + 2 ATP = carbamoyl phosphate + 2 ADP + phosphate + 2 H(+) [RHEA:18029]
Step 2 of 3: aspartate carbamoyltransferase (EC 2.1.3.2). Genes: pyrB (LOKO_00993, A0A0X8HCH8)
  carbamoyl phosphate + L-aspartate = N-carbamoyl-L-aspartate + phosphate + H(+) [RHEA:20013]
Step 3 of 3: dihydroorotase (EC 3.5.2.3). Genes: pyrC (LOKO_01109, A0A120JVT6)
  (S)-dihydroorotate + H2O = N-carbamoyl-L-aspartate + H(+) [RHEA:24296]

Sub-pathway: orotate from (S)-dihydroorotate (quinone route)
Step 1 of 1: dihydroorotate dehydrogenase (quinone) (EC 1.3.5.2). Genes: pyrD (LOKO_02663, A0A120JWC9)
  (S)-dihydroorotate + a quinone = orotate + a quinol [RHEA:30187]

Sub-pathway: UMP from orotate
Step 1 of 2: orotate phosphoribosyltransferase (EC 2.4.2.10). Genes: pyrE_2 (LOKO_02267, A0A109ULZ5)
  orotidine 5'-phosphate + diphosphate = orotate + 5-phospho-alpha-D-ribose 1-diphosphate [RHEA:10380]
Step 2 of 2: orotidine-5'-phosphate decarboxylase (EC 4.1.1.23). Genes: pyrF (LOKO_00914, A0A0X8HCB7)
  orotidine 5'-phosphate + H(+) = UMP + CO2 [RHEA:11596]

Pathway: UMP biosynthesis via de novo pathway (pyrimidine metabolism) in Halomonas chromatireducens.
